Organism: Lolium perenne

Inferred computationally, by protein orthology, from the curated rice pathway; names of forms and residue numbers follow that pathway's proteins.

Steps, following the curated links (steps without a link are placed after those that make their inputs):

Reaction 1: Phosphoglucomutase
Reaction: G6P => G1P
Compartment: cytosol
Catalysed by: phosphoglucomutase, phosphoglucomutase activity (EC 5.4.2.2)
Where:
  G6P = alpha-D-glucose 6-phosphate(2-)
  G1P = alpha-D-glucose 1-phosphate(2-)
  phosphoglucomutase = any of LOC127293177, KYUSg_chr1.20114
Follows, from another pathway: UTP--glucose-1-phosphate uridylyltransferase
Next: step 2
Leads on, in another pathway, to: UTP--glucose-1-phosphate uridylyltransferase; alpha-D-glucose 6-phosphate <=> fructose-6-phosphate [cytosol]; ADP-glucose pyrophosphorylase (AGPase); Glucose-1-phosphate adenylyltransferase (amyloplast)

Reaction 2: UTP--glucose-1-phosphate uridylyltransferase
Reaction: G1P + UTP => PPi + UDP-Glc
Compartment: cytosol
Where:
  UDP-Glc = UDP-alpha-D-glucose(2-)

Reaction 3: Sucrose-phosphate synthase
Reaction: UDP-Glc + Fru(6)P => UDP + sucrose-6-phosphate
Compartment: cytosol
Catalysed by: sucrose-phosphate synthase, sucrose-phosphate synthase activity (EC 2.4.1.14)
Where:
  Fru(6)P = beta-D-fructofuranose 6-phosphate(2-)
  sucrose-6-phosphate = sucrose 6(F)-phosphate
  sucrose-phosphate synthase = any of KYUSg_chr5.25820, KYUSg_chr6.26698, KYUSg_chr3.41565
Follows, from another pathway: UTP--glucose-1-phosphate uridylyltransferase
Next: step 4

Reaction 4: Sucrose-phosphatase
Reaction: H2O + sucrose-6-phosphate => Pi + Suc
Compartment: cytosol
Catalysed by: Homologues of sucrose-phosphatase (LOC_OS01G27880.1), sucrose-phosphate phosphatase activity (EC 3.1.3.24)
Where:
  Suc = sucrose
  Homologues of sucrose-phosphatase (LOC_OS01G27880.1) = any of KYUSg_chr7.2966, KYUSg_contig_319.656

Reaction 5: Sucrose synthase
Reaction: Fru + UDP-Glc => Suc + UDP
Compartment: cytosol
Catalysed by: sucrose synthase, sucrose synthase activity (EC 2.4.1.13)
Where:
  Fru = D-fructose
  sucrose synthase = any of KYUSg_chr2.13390, Homologues of sucrose synthase (LOC_OS04G24430.1), LOC127302408, LOC127331575, KYUSg_chr2.11044, KYUSg_chr7.35428
  Homologues of sucrose synthase (LOC_OS04G24430.1) = any of KYUSg_chr2.46226, KYUSg_chr7.960
Follows, from another pathway: UDP-glucose 4-epimerase; UTP--glucose-1-phosphate uridylyltransferase
Leads on, in another pathway, to: UTP--glucose-1-phosphate uridylyltransferase

Members (14): KYUSg_chr1.20114, KYUSg_chr2.11044, KYUSg_chr2.13390, KYUSg_chr2.46226, KYUSg_chr3.41565, KYUSg_chr5.25820, KYUSg_chr6.26698, KYUSg_chr7.2966, KYUSg_chr7.35428, KYUSg_chr7.960, KYUSg_contig_319.656, LOC127293177, LOC127302408, LOC127331575

Pathway: Sucrose biosynthesis
Plant Reactome R-LPR-1119465; GO: sucrose biosynthetic process (GO:0005986)

Parent pathway: Carbohydrate metabolism